Exchange and demand reactions in Acidithrix ferrooxidans Py F3
Subsystem of EMBL GEMs Acidithrix ferrooxidans Py F3, a genome-scale metabolic model of Acidithrix ferrooxidans Py F3. It holds 114 reactions.

Boundary reactions, extracellular space, both ways: D-Glucose; H2O; H+; L-Leucine; L-alanine-D-glutamate-meso-2,6-diaminoheptanedioate; 4-Aminobenzoate; 4-Hydroxybenzaldehyde; 4-Hydroxy-L-threonine; Chloride; L-alanine-D-glutamate-meso-2,6-diaminoheptanedioate-D-alanine; Dextrin; L-Arabinose; Acetoacetate; Acetaldehyde; Acetate; Choline; Phosphate; Acetyl-cystine-bimane; Adenosine; Inosine; Ammonium; Agmatine; L-Asparagine; D-Alanine; L-Arginine; Cys-Gly; Maltose; N-Acetyl-D-glucosamine(anhydrous)N-Acetylmuramic acid; D Arabinose; Fe3+; L-Lysine; Ornithine; Arsenite; Arsenate; Potassium; Cellobiose; Methanol; Alpha Methyl D glucoside; Beta Methylglucoside; Bimane; Butyrate (n-C4:0); Benzaldehyde; Benzoate; Calcium; Choline sulfate; Citrate; Magnesium; Mn2+; Co2+; Zinc; Succinate; Formate; CO2; Carbon monoxide; Cytosine; Cu2+; Cyanate; O2; Deoxyadenosine; Decanoate (n-C10:0); Ethanolamine; Ethanol; H2; Fe2+; Enterochelin; Fe-enterobactin; D-Fructose; Sn-Glycero-3-phosphoethanolamine; Reduced glutathione; D-Gluconate; D-Glucuronate; D-Glyceraldehyde; Glycerol; 4-Amino-4-deoxy-L-arabinose modified core oligosaccharide lipid A (G. metallireducens, variant 1); Guanosine; Guanine; Hydrogen sulfide; L-Histidine; 4-Hydroxyphenylacetate; Hypoxanthine; L-Isoleucine; Maltoheptaose; Melibiose; Molybdate; Undecaprenyl diphosphate; Methanesulfonate; NMN; Nitrite; N Ribosylnicotinamide C11H15N2O5; Nitrate; Undecaprenyl diphosphate galactose-rhamnose-mannose-abequose-acetyl; Octanoate (n-C8:0); Phenylacetaldehyde; Phthiocerol dimycocerosate A (Mtb); Propionate (n-C3:0); L-Prolinylglycine; Putrescine; Pyruvate; Sulfate; Urate; L-Valine; Urea; D-Ribose; Salmochelin-S4; D-Sorbitol; Sulfur; Sucrose; Toluene; Trehalose; Undecaprenyl phosphate; Xanthosine.

Boundary reactions, cytosol, leaves the system: 4-Hydroxy-benzyl alcohol; Bis-molybdopterin guanine dinucleotide; Heme O.